Organism: Mimulus guttatus
Source: PlantRegMap
Method: promoter scan with the factor's binding motif, no further support

Genes with the motif in their promoter (680):
Migut.F01360, Migut.K00446, Migut.B00743, Migut.O00576, Migut.K01228, Migut.O00639, Migut.A00411, Migut.H01382, Migut.I00391, Migut.B01171, Migut.L02029, Migut.F01243, Migut.E00131, Migut.L00761, Migut.K00725, Migut.H01622, Migut.I00727, Migut.N02259, Migut.E00466, Migut.C01297, Migut.J00543, Migut.L00403, Migut.B01151, Migut.A00226, Migut.E00882,
Migut.H00199, Migut.A00435, Migut.H01652, Migut.A00934, Migut.M00557, Migut.N02685, Migut.N00821, Migut.D00036, Migut.D02032, Migut.J00075, Migut.G00316, Migut.E01171, Migut.F00962, Migut.F00996, Migut.K00273, Migut.H02521, Migut.G01198, Migut.N00991, Migut.K01178, Migut.A01164, Migut.A00776, Migut.N03375, Migut.H00950, Migut.M01599, Migut.M00537,
Migut.J00736, Migut.I00706, Migut.N03239, Migut.F00081, Migut.E00125, Migut.C01394, Migut.N02024, Migut.M01235, Migut.N01328, Migut.K01130, Migut.F01962, Migut.E00450, Migut.I00288, Migut.N00778, Migut.L00386, Migut.H01032, Migut.E01539, Migut.J01094, Migut.E01753, Migut.O00522, Migut.B00741, Migut.H01071, Migut.C00415, Migut.B01374, Migut.F01309,
Migut.N01230, Migut.E01735, Migut.G00203, Migut.C00571, Migut.C00768, Migut.B00773, Migut.G01135, Migut.A00588, Migut.J00878, Migut.A00858, Migut.H02551, Migut.E00436, Migut.O00330, Migut.C01020, Migut.F00728, Migut.F01553, Migut.M01321, Migut.F02134, Migut.J01288, Migut.K00949, Migut.F00031, Migut.B00174, Migut.O00939, Migut.E01590, Migut.H01431,
Migut.M00763, Migut.N01355, Migut.M01377, Migut.G00945, Migut.I00148, Migut.B00457, Migut.O00944, Migut.A00861, Migut.C00005, Migut.N01879, Migut.J00445, Migut.B00517, Migut.O00654, Migut.N03109, Migut.G01053, Migut.D01898, Migut.L01971, Migut.B01378, Migut.J00283, Migut.N01283, Migut.J00011, Migut.F01608, Migut.E01450, Migut.D01707, Migut.B01536,
Migut.N02934, Migut.M01393, Migut.I00329, Migut.N01796, Migut.O00272, Migut.D02494, Migut.N01715, Migut.N01964, Migut.H00938, Migut.L00259, Migut.N00892, Migut.M00347, Migut.H01100, Migut.C00491, Migut.O00649, Migut.I01097, Migut.J01141, Migut.J00989, Migut.M00910, Migut.M00514, Migut.F01010, Migut.H00989, Migut.D01791, Migut.H00029, Migut.C01052,
Migut.E00437, Migut.M00430, Migut.M01037, Migut.E00928, Migut.M00515, Migut.N03221, Migut.E00321, Migut.D00574, Migut.N03056, Migut.O00879, Migut.D02515, Migut.M00893, Migut.C00601, Migut.I00295, Migut.D01802, Migut.N02638, Migut.M00139, Migut.G00738, Migut.D01710, Migut.N03047, Migut.J00191, Migut.F00894, Migut.L02028, Migut.K01209, Migut.H01538,
Migut.N00925, Migut.H00531, Migut.J00457, Migut.B01356, Migut.G00943, Migut.M01226, Migut.J01761, Migut.G01141, Migut.H00537, Migut.G00669, Migut.G00050, Migut.N01308, Migut.G00045, Migut.L00086, Migut.D00214, Migut.M00542, Migut.D00846, Migut.J00392, Migut.G00878, Migut.N01958, Migut.N02848, Migut.L00411, Migut.H00264, Migut.C00534, Migut.J00963,
Migut.L01814, Migut.I00967, Migut.D00982, Migut.L01472, Migut.E01005, Migut.M00519, Migut.A00096, Migut.J01885, Migut.F00367, Migut.N02336, Migut.M00610, Migut.L00721, Migut.M00735, Migut.N02744, Migut.J01144, Migut.F02061, Migut.K01172, Migut.B00347, Migut.C00615, Migut.J00218, Migut.K00856, Migut.J01418, Migut.D02188, Migut.N02059, Migut.K00299,
Migut.B00958, Migut.F00398, Migut.N02646, Migut.C00472, Migut.L00228, Migut.D01108, Migut.O00972, Migut.K00038, Migut.N00843, Migut.D01519, Migut.J01035, Migut.A00840, Migut.C00470, Migut.C00193, Migut.E00292, Migut.N03171, Migut.A01204, Migut.E01654, Migut.N01808, Migut.A00860, Migut.L01417, Migut.F00946, Migut.D01852, Migut.B00775, Migut.L01669,
Migut.I00718, Migut.N01402, Migut.M01431, Migut.N00292, Migut.J00083, Migut.L01722, Migut.N01372, Migut.G00704, Migut.O00692, Migut.H01135, Migut.A01170, Migut.H00679, Migut.F00426, Migut.H01991, Migut.D01159, Migut.O00195, Migut.H00128, Migut.D02156, Migut.N01487, Migut.N03238, Migut.C01393, Migut.L01196, Migut.G00654, Migut.I00301, Migut.B00777,
Migut.L01854, Migut.E00430, Migut.C00282, Migut.F01468, Migut.G01221, Migut.L00661, Migut.D02495, Migut.M00284, Migut.D01806, Migut.D01562, Migut.I00321, Migut.N03076, Migut.H02498, Migut.H01194, Migut.J01778, Migut.F01266, Migut.L00703, Migut.D01468, Migut.J01256, Migut.J00485, Migut.N00587, Migut.K00082, Migut.J00282, Migut.D02393, Migut.N01656,
Migut.N00389, Migut.F01071, Migut.H02404, Migut.L01270, Migut.J01703, Migut.O00414, Migut.H02059, Migut.G00941, Migut.A01156, Migut.I00535, Migut.B01916, Migut.N00583, Migut.I00028, Migut.F00888, Migut.I00284, Migut.E01358, Migut.N02065, Migut.L00299, Migut.G00574, Migut.D02068, Migut.L01471, Migut.H01636, Migut.B00981, Migut.K00868, Migut.E00549,
Migut.D02490, Migut.N02649, Migut.F00612, Migut.D02207, Migut.C00013, Migut.F01082, Migut.J00095, Migut.J00456, Migut.F01631, Migut.J00192, Migut.J01558, Migut.F01105, Migut.N03347, Migut.M00536, Migut.O00251, Migut.J00709, Migut.N02587, Migut.D01019, Migut.K00726, Migut.H01581, Migut.J01185, Migut.B00200, Migut.E01751, Migut.D02002, Migut.D00778,
Migut.N02273, Migut.L01570, Migut.J00051, Migut.O00168, Migut.J00196, Migut.N00556, Migut.G00740, Migut.M01679, Migut.N01559, Migut.J01110, Migut.L01274, Migut.F00960, Migut.D00904, Migut.O00405, Migut.B01029, Migut.D01489, Migut.B01509, Migut.I01122, Migut.E01065, Migut.D02107, Migut.D01547, Migut.H01817, Migut.E01112, Migut.K00533, Migut.N02087,
Migut.B01862, Migut.M00046, Migut.F02053, Migut.E01164, Migut.H02228, Migut.N01466, Migut.A00831, Migut.N01239, Migut.D02239, Migut.B01357, Migut.C00909, Migut.B01854, Migut.N01904, Migut.H02357, Migut.M01165, Migut.N00293, Migut.H00402, Migut.H00249, Migut.D00568, Migut.L01829, Migut.D01192, Migut.N02659, Migut.M01343, Migut.N03328, Migut.N02787,
Migut.A00532, Migut.I00680, Migut.C00048, Migut.M00535, Migut.O00354, Migut.M00313, Migut.C00192, Migut.O00075, Migut.K00938, Migut.H01432, Migut.G01222, Migut.D01493, Migut.M01875, Migut.D00499, Migut.C00027, Migut.G00824, Migut.N02289, Migut.G00323, Migut.D02311, Migut.B01657, Migut.H01114, Migut.H02322, Migut.E01639, Migut.D01634, Migut.H00270,
Migut.G00055, Migut.M00318, Migut.M00274, Migut.H00797, Migut.A01054, Migut.O00190, Migut.C00406, Migut.F01444, Migut.N01344, Migut.H01037, Migut.H01369, Migut.O00463, Migut.G00652, Migut.I00287, Migut.N01018, Migut.C00580, Migut.E01136, Migut.B01610, Migut.M01181, Migut.N03078, Migut.E00911, Migut.M01741, Migut.E00253, Migut.B00823, Migut.N00313,
Migut.M00206, Migut.F00611, Migut.B00338, Migut.D02046, Migut.M01442, Migut.B00037, Migut.D02151, Migut.A00421, Migut.E01265, Migut.E00396, Migut.M00324, Migut.N03305, Migut.D02315, Migut.H00228, Migut.M00801, Migut.L00402, Migut.F01366, Migut.L00164, Migut.L00952, Migut.B00066, Migut.H00084, Migut.J01660, Migut.J01152, Migut.N02716, Migut.E00847,
Migut.G00172, Migut.D02092, Migut.M01425, Migut.H00978, Migut.I00855, Migut.L00265, Migut.D01944, Migut.B00153, Migut.D00768, Migut.G01266, Migut.N03131, Migut.D01503, Migut.L00838, Migut.N00031, Migut.O00256, Migut.J00471, Migut.F00890, Migut.N02410, Migut.I00427, Migut.L00494, Migut.E01163, Migut.E01624, Migut.M01115, Migut.K00503, Migut.K00391,
Migut.N02780, Migut.H00516, Migut.F01906, Migut.D01730, Migut.A00492, Migut.D00748, Migut.H00379, Migut.M01268, Migut.J01556, Migut.G00739, Migut.L02038, Migut.H01004, Migut.J01131, Migut.F01951, Migut.M01019, Migut.M00258, Migut.F01202, Migut.L02053, Migut.M00149, Migut.N01414, Migut.J00224, Migut.N02177, Migut.D02519, Migut.L01825, Migut.H01584,
Migut.N01797, Migut.N03223, Migut.B01538, Migut.O00855, Migut.L00964, Migut.C00789, Migut.D00655, Migut.D01054, Migut.B01082, Migut.A00603, Migut.E01174, Migut.L00853, Migut.N01169, Migut.N00315, Migut.N02073, Migut.A00956, Migut.M01119, Migut.H00700, Migut.H00138, Migut.D00580, Migut.M00618, Migut.K01002, Migut.J01351, Migut.L01805, Migut.N02290,
Migut.M01384, Migut.A01171, Migut.G01050, Migut.F01957, Migut.J00916, Migut.N01394, Migut.E00264, Migut.I00172, Migut.C00142, Migut.I00341, Migut.N01946, Migut.D00087, Migut.N02439, Migut.F00665, Migut.G00674, Migut.N01660, Migut.H01758, Migut.N00460, Migut.G01045, Migut.I00501, Migut.H02124, Migut.A01127, Migut.B01823, Migut.H01635, Migut.H01560,
Migut.A01166, Migut.G00482, Migut.B00631, Migut.I00414, Migut.N01584, Migut.H02553, Migut.D01696, Migut.I00939, Migut.A00762, Migut.G00787, Migut.M00946, Migut.H00403, Migut.D01942, Migut.I00296, Migut.G01337, Migut.E01535, Migut.L01955, Migut.B01006, Migut.C00877, Migut.N02544, Migut.J00887, Migut.D02064, Migut.O00169, Migut.E00869, Migut.J00860,
Migut.L00722, Migut.J00195, Migut.J01283, Migut.O00850, Migut.N03269, Migut.K00720, Migut.M01093, Migut.M00390, Migut.F01807, Migut.H01515, Migut.M01777, Migut.E01607, Migut.B01373, Migut.H00222, Migut.F00177, Migut.F00591, Migut.A00835, Migut.J00194, Migut.I00122, Migut.D00891, Migut.D01627, Migut.F01574, Migut.G00813, Migut.F00559, Migut.O00803,
Migut.H00627, Migut.B00458, Migut.M00546, Migut.E00803, Migut.K00412, Migut.H00018, Migut.N01832, Migut.K00544, Migut.J00094, Migut.K01121, Migut.A00139, Migut.I00140, Migut.M01838, Migut.H02465, Migut.A00546, Migut.J00121, Migut.L01327, Migut.N00386, Migut.M00389, Migut.C00361, Migut.I00567, Migut.M00677, Migut.G01259, Migut.M01461, Migut.A00351,
Migut.J00479, Migut.D02337, Migut.N01396, Migut.N00116, Migut.E01550, Migut.N02248, Migut.M00210, Migut.G01302, Migut.N00599, Migut.K00723, Migut.B00738, Migut.N03262, Migut.I00032, Migut.J00620, Migut.H00977, Migut.N00675, Migut.H01840, Migut.D01839, Migut.F00513, Migut.M00987, Migut.E01237, Migut.A00298, Migut.J00438, Migut.I00159, Migut.E01354,
Migut.H01868, Migut.F01199, Migut.N02224, Migut.H02227, Migut.D01837

Regulon: Migut.J00031 targets
